# Basal transcription factors - Cottoperca gobio
KEGG pathway cgob03022
Organism: Cottoperca gobio (Eukaryotes > Animals > Fishes > other Teleostei)
Projected from a reference pathway through KEGG orthologs, so not all of it need apply to this organism.
Class: Genetic Information Processing > Transcription

Genes
cdk7 (115013417): cyclin-dependent kinase 7 [K02202; EC 2.7.11.22, 2.7.11.23]
tbpl1 (115003662): TATA box-binding protein-like protein 1 [K03120]
115024796: TATA-box-binding protein-like [K03120]
tbp (115026423): TATA-box-binding protein [K03120]
tbpl2 (115027469): TATA box-binding protein-like protein 2 [K03120]
gtf2a1 (115003691): transcription initiation factor TFIIA large subunit [K03122]
gtf2b (115022144): transcription initiation factor TFIIB [K03124]
taf1 (115018942): transcription initiation factor TFIID subunit 1 [K03125; EC 2.3.1.48, 2.7.11.1]
taf12 (115020986): transcription initiation factor TFIID subunit 12 [K03126]
taf13 (115011253): transcription initiation factor TFIID subunit 13 [K03127]
taf2 (115021169): transcription initiation factor TFIID subunit 2 [K03128]
115006508: LOW QUALITY PROTEIN: transcription initiation factor TFIID subunit 4-like [K03129]
115006906: transcription initiation factor TFIID subunit 4-like isoform X1 [K03129]
taf4 (115008595): transcription initiation factor TFIID subunit 4-like isoform X1 [K03129]
taf4 (115011054): transcription initiation factor TFIID subunit 4 [K03129]
115006220: TAF5-like RNA polymerase II p300/CBP-associated factor-associated factor 65 kDa subunit 5L [K03130]
115006253: LOW QUALITY PROTEIN: TAF5-like RNA polymerase II p300/CBP-associated factor-associated factor 65 kDa subunit 5L [K03130]
taf5 (115014778): LOW QUALITY PROTEIN: transcription initiation factor TFIID subunit 5 [K03130]
taf6 (115019071): transcription initiation factor TFIID subunit 6 isoform X1 [K03131]
taf6l (115024076): TAF6-like RNA polymerase II p300/CBP-associated factor-associated factor 65 kDa subunit 6L [K03131]
taf7 (115014195): transcription initiation factor TFIID subunit 7-like [K03132]
taf10 (115010490): transcription initiation factor TFIID subunit 10 [K03134]
taf11 (115011278): transcription initiation factor TFIID subunit 11 [K03135]
gtf2e1 (115025953): transcription initiation factor TFIIE subunit alpha [K03136]
gtf2e2 (115015140): transcription initiation factor TFIIE subunit beta [K03137]
115011789: transcription initiation factor TFIIF subunit alpha [K03138]
gtf2f1 (115011943): transcription initiation factor TFIIF subunit alpha [K03138]
gtf2f2 (115006187): transcription initiation factor TFIIF subunit beta [K03139; EC 5.6.2.-]
115026816: transcription initiation factor TFIIF subunit beta [K03139; EC 5.6.2.-]
gtf2h1 (115009661): transcription initiation factor TFIIH subunit 1 [K03141]
gtf2h2 (115014007): transcription initiation factor TFIIH subunit 2 [K03142]
gtf2h3 (115013882): transcription initiation factor TFIIH subunit 3 [K03143]
gtf2h4 (115016201): transcription initiation factor TFIIH subunit 4 [K03144]
ccnh (115013217): cyclin-H isoform X1 [K06634]
mnat1 (115027116): CDK-activating kinase assembly factor MAT1 [K10842]
ercc3 (115027121): general transcription and DNA repair factor IIH helicase subunit XPB [K10843; EC 5.6.2.4]
ercc2 (115017550): general transcription and DNA repair factor IIH helicase subunit XPD [K10844; EC 5.6.2.3]
gtf2h5 (115003590): TFIIH basal transcription factor complex TTD-A subunit [K10845]
taf9 (115018572): transcription initiation factor TFIID subunit 9 [K14535]
taf8 (115011410): transcription initiation factor TFIID subunit 8 [K14649]
taf3 (115010018): transcription initiation factor TFIID subunit 3 [K14650]
